# Cnih3
Organism: Rattus norvegicus (translated from human by orthology)
Evidence: text mining, prediction, high-throughput screens or automatic expansion of pathway diagrams; not curated as such by hand
Identifier: A0A8I5ZMS9

Text-mined or predicted regulation:
Transcription factors without a cited paper, each regulates transcription of Cnih3: A0A8I5ZJF5, A0A8I5ZW83, A0A8I6AMA1, A0A8I6ASJ8, A0A8I6GBK7, A6IHA5, A6IUK8, A6JL60, A6KCI3, Atf7, Bmal1, Erg, Etv1, Fli1, Fosl1, Fosl2, Foxp2, Grhl2, Ikzf1, Irf1, Jun, Jund, Klf6, Lyl1, Max, Maz, Meis2, Myc, Myod1, Nfe2l2, Nfic, Nr4a1, Q6MG87, Runx1, Runx2, Setdb1, Smad3, Snapc4, Sox6, Zfp1007l1, Zfp273l-ps1, Zfp318, Zfx [ReMap, DoRothEA confidence D]; A0A8I5ZMQ8, A6IHU9, Egr1, Esr1, Foxa1, Hnf4a, Mitf, Zfp263 [PAZAR, DoRothEA confidence D]; Ets1, Fos, Gata2, Tal1, Tfap2c [PAZAR, ReMap, DoRothEA confidence B]; Tcf12 [HOCOMOCO, ReMap, DoRothEA confidence C]